Organism: Gluconacetobacter aggeris. Proteins placed by automatic annotation (unreviewed entries).

Other members. Genes: lspA (HLH36_13030, A0A7W4IUK1)

Pathway: lipoprotein biosynthesis (signal peptide cleavage) (protein modification) in Gluconacetobacter aggeris.
